One subsystem of Fumigatus_GEM (panAsp-GEM), a genome-scale metabolic model of Aspergillus fumigatus: 10 reactions and 34 genes.
The model file names no subsystems; reactions are grouped by the subsystem or pathway that their identifiers have in BiGG, VMH, KEGG or MetaCyc, so a group may be only a fragment of its pathway.

- B00002 + chitin ⇌ N-Acetyl-D-glucosaminide in the extracellular. [1,4-(N-Acetyl-beta-D-glucosaminyl)]n glycanohydrolase (EC 3.2.1.14), encoded by AFUA_6G13720 or AFUA_3G07110 or AFUA_8G01410 or AFUA_7G08490 or AFUA_5G03850 or AFUA_6G09780 or AFUA_3G11280 or AFUA_1G02800 or AFUA_5G01400 or AFUA_5G03960 or AFUA_5G03530 or AFUA_5G06840 or AFUA_8G00700 or AFUA_1G00310 or AFUA_3G07160 or AFUA_7G05140 or AFUA_6G09310 or AFUA_5G03760. KEGG R02334.
- UDP-D-galacturonate ⇌ CO2 + UDP-L-arabinose in the cytoplasm. UDP-D-galacturonate carboxy-lyase (EC 4.1.1.67), no gene assigned. Rhea 19728; KEGG R02636.
- UDP-L-arabinose ⇌ UDP-alpha-D-xylose in the cytoplasm. UDP-L-arabinose 4-epimerase (EC 5.1.3.5), no gene assigned. Rhea 11323; KEGG R01473.
- N-acetyl-D-glucosamine 6-phosphate ⇌ N-Acetyl-alpha-D-glucosamine 1-phosphate in the cytoplasm. N-Acetyl-D-glucosamine 1-phosphate 1,6-phosphomutase (EC 5.4.2.3), encoded by AFUA_1G06210. Rhea 23807; KEGG R08193.
- UTP + N-Acetyl-alpha-D-glucosamine 1-phosphate ⇌ UDP-N-acetyl-D-glucosamine + diphosphate in the cytoplasm. UTP:N-acetyl-alpha-D-glucosamine-1-phosphate uridylyltransferase (EC 2.7.7.23), encoded by AFUA_7G02180. Rhea 13512; KEGG R00416.
- H2O + UDP-N-acetyl-D-glucosamine → UDP + chitin in the cytoplasm. UDP-N-acetyl-D-glucosamine:chitin 4-beta-N-acetylglucosaminyl-transferase (EC 2.4.1.16), encoded by AFUA_2G13440 or AFUA_3G14420 or AFUA_2G01870 or AFUA_1G12600 or AFUA_5G00760 or AFUA_8G05630 or AFUA_4G04180 or AFUA_2G13430. Rhea 16640; KEGG R02335.
- H2O + 3 chitin → 3 acetate + chitosan in the cytoplasm. Chitin amidohydrolase (EC 3.5.1.41), encoded by AFUA_6G10430. Rhea 10467; KEGG R02333.
- H2O + chitosan → D-Glucosaminide in the cytoplasm. Chitosan N-acetylglucosaminohydrolase (EC 3.2.1.132), encoded by AFUA_8G00930 or AFUA_3G14980. KEGG R02833.
- alpha-L-arabinan + 3 H2O ⇌ 2 B00001 + 3 L-arabinose in the extracellular. alpha-L-arabinan arabinofuranohydrolase (EC 3.2.1.55), encoded by AFUA_1G09900 or AFUA_2G15160 or AFUA_6G14620. KEGG R01762.
- alpha-L-arabinan + 3 H2O ⇌ 2 B00001 + 3 L-arabinose in the cytoplasm. alpha-L-arabinan arabinofuranohydrolase (EC 3.2.1.55), encoded by AFUA_1G09900 or AFUA_2G15160 or AFUA_6G14620. KEGG R01762.

Genes: AFUA_6G13720, AFUA_3G07110, AFUA_8G01410, AFUA_7G08490, AFUA_5G03850, AFUA_6G09780, AFUA_3G11280, AFUA_1G02800, AFUA_5G01400, AFUA_5G03960, AFUA_5G03530, AFUA_5G06840, AFUA_8G00700, AFUA_1G00310, AFUA_3G07160, AFUA_7G05140, AFUA_6G09310, AFUA_5G03760, AFUA_8G00930, AFUA_3G14980, AFUA_6G10430, AFUA_2G13440, AFUA_3G14420, AFUA_2G01870, AFUA_1G12600, AFUA_5G00760, AFUA_8G05630, AFUA_4G04180, AFUA_2G13430, AFUA_1G06210, AFUA_7G02180, AFUA_1G09900, AFUA_2G15160, AFUA_6G14620

Subsystem: Amino sugar and nucleotide sugar metabolism